Organism: Hordeum vulgare
Source: MapMan bin assignment (PLAZA 5.0)

Methylated binding component SUVH1/3 (5):
Horvu_MOREX_1H01G436700, Horvu_MOREX_1H01G514700, Horvu_MOREX_3H01G483600, Horvu_MOREX_4H01G427600, Horvu_MOREX_5H01G244700

Chaperone component DNAJ1/2 (1):
Horvu_MOREX_4H01G233100

MapMan bin: Chromatin organisation > DNA methylation > RNA-directed DNA methylation (RdDM) pathway > downstream SUVH-DNAJ methylation reader complex
Identifier: 12.5.1.16
Parent bin: Chromatin organisation > DNA methylation > RNA-directed DNA methylation (RdDM) pathway
Child terms with annotated genes: Chromatin organisation > DNA methylation > RNA-directed DNA methylation (RdDM) pathway > downstream SUVH-DNAJ methylation reader complex > methylated DNA binding component SUVH1/3 (5); Chromatin organisation > DNA methylation > RNA-directed DNA methylation (RdDM) pathway > downstream SUVH-DNAJ methylation reader complex > chaperone component DNAJ1/2 (1)
